Spodoptera littoralis pheromone biosynthesis in Fistulifera solaris
Subsystem of 16bestgem Fistulifera solaris, a genome-scale metabolic model of Fistulifera solaris. It holds 3 reactions and 4 genes.

- 2 H+ + myristoyl-CoA + 2 a ferrocytochrome b5 + dioxygen -> (11Z)-tetradecenoyl-CoA + 2 a ferricytochrome b5 + 2 H2O in the cytosol. n-tetradecanoyl-CoA, NADH:O2 oxidoreductase [11-(Z) desaturating], encoded by FisN_19Lh054 and FisN_19Hh054.
- NAD+ + (S)-3-hydroxyhexadecanoyl-CoA <-> 3-oxopalmitoyl-CoA + NADH + H+ in the cytosol. (S)-3-hydroxypalmitoyl-CoA oxidoreductase, encoded by (FisN_21Hh275) or (FisN_21Lh275).
- palmitoyl-CoA + 2 a ferrocytochrome b5 + dioxygen + 2 H+ -> (11Z)-hexadecenoyl-CoA + 2 a ferricytochrome b5 + 2 H2O in the cytosol. palmitoyl-CoA Z11-desaturase, encoded by FisN_19Lh054 and FisN_19Hh054.

Genes: FisN_19Lh054, FisN_19Hh054, FisN_21Hh275, FisN_21Lh275